A KEGG organism pathway
Organism: Erysipelothrix enhydrae (Prokaryotes > Bacteria > other Bacillota > Erysipelothrix)
Derived from the reference map by orthology, which does not show that the pathway is active here.
Only part of this genome's gene assignments is listed here.

Reactions:
* L-Methionine => S-Adenosyl-L-methionine. Orthophosphate + Diphosphate + S-Adenosyl-L-methionine <=> ATP + L-Methionine + H2O (R00177, EC 2.5.1.6). Catalysed by S-adenosylmethionine synthetase: metK (LLS04_06120).

This pathway is Biosynthesis of various plant secondary metabolites - Erysipelothrix enhydrae.
KEGG pathway eeh00999
Class: Metabolism > Biosynthesis of other secondary metabolites
